One subsystem of EMBL GEMs Streptomyces yeochonensis CN732, a genome-scale metabolic model of Streptomyces yeochonensis CN732: 11 reactions and 2 genes.
The model file names no subsystems; reactions are grouped by the subsystem or pathway that their identifiers have in BiGG, VMH, KEGG or MetaCyc, so a group may be only a fragment of its pathway.

- D-Arabinose 5-phosphate + H2O + Phosphoenolpyruvate → 3-Deoxy-D-manno-octulosonate 8-phosphate + Phosphate in the cytosol. 3-deoxy -D-manno-octulosonic -acid 8-phosphate synthase (EC 2.5.1.55), no gene assigned.
- H2O + 3-Deoxy-D-manno-octulosonate 8-phosphate → 3-Deoxy-D-manno-2-octulosonate + Phosphate in the cytosol. 3-deoxy-manno-octulosonate-8-phosphatase (EC 3.1.3.45), encoded by WP_051951343.1.
- CTP + 3-Deoxy-D-manno-2-octulosonate → CMP-3-deoxy-D-manno-octulosonate + Diphosphate in the cytosol. 3-deoxy-manno-octulosonate cytidylyltransferase (EC 2.7.7.38), encoded by WP_037911763.1.
- CMP-3-deoxy-D-manno-octulosonate + 2,3,2'3'-Tetrakis(beta-hydroxymyristoyl)-D-glucosaminyl-1,6-beta-D-glucosamine 1,4'-bisphosphate → CMP + H+ + KDO-lipid IV(A) in the cytosol. 3-deoxy-D-manno-octulosonic acid transferase (EC 2.4.99.12), no gene assigned.
- CMP-3-deoxy-D-manno-octulosonate + KDO-lipid IV(A) → CMP + H+ + KDO(2)-lipid IV(A) in the cytosol. 3-deoxy-D-manno-octulosonic acid transferase (EC 2.4.99.13), no gene assigned.
- (R)-3-Hydroxytetradecanoyl-[acyl-carrier protein] + UDP-N-acetyl-D-glucosamine ⇌ Acyl carrier protein + UDP-3-O-(3-hydroxytetradecanoyl)-N-acetylglucosamine in the cytosol. UDP-N-acetylglucosamine acyltransferase (EC 2.3.1.129), no gene assigned.
- H2O + UDP-3-O-(3-hydroxytetradecanoyl)-N-acetylglucosamine → Acetate + UDP-3-O-(3-hydroxytetradecanoyl)-D-glucosamine in the cytosol. UDP-3-O-acetylglucosamine deacetylase (EC 3.5.1.108), no gene assigned.
- (R)-3-Hydroxytetradecanoyl-[acyl-carrier protein] + UDP-3-O-(3-hydroxytetradecanoyl)-D-glucosamine → Acyl carrier protein + H+ + UDP-2,3-bis(3-hydroxytetradecanoyl)glucosamine in the cytosol. UDP-3-O-(3-hydroxymyristoyl)glucosamine acyltransferase (EC 2.3.1.191), no gene assigned.
- 2,3-Bis(3-hydroxytetradecanoyl)-beta-D-glucosaminyl 1-phosphate + UDP-2,3-bis(3-hydroxytetradecanoyl)glucosamine → H+ + Lipid A Disaccharide + UDP in the cytosol. Lipid A disaccaride synthase (EC 2.4.1.182), no gene assigned.
- ATP + Lipid A Disaccharide → ADP + H+ + 2,3,2'3'-Tetrakis(beta-hydroxymyristoyl)-D-glucosaminyl-1,6-beta-D-glucosamine 1,4'-bisphosphate in the cytosol. Tetraacyldisaccharide 4'kinase (EC 2.7.1.130), no gene assigned.
- H2O + UDP-2,3-bis(3-hydroxytetradecanoyl)glucosamine → 2 H+ + 2,3-Bis(3-hydroxytetradecanoyl)-beta-D-glucosaminyl 1-phosphate + UMP in the cytosol. UDP-sugar hydrolase (EC 3.6.1.54), no gene assigned.

Genes: WP_037911763.1, WP_051951343.1

Subsystem: Lipopolysaccharide Biosynthesis / Recycling